# DNA replication - Sulfuricaulis limicola
KEGG pathway slim03030
Organism: Sulfuricaulis limicola (Prokaryotes > Bacteria > other Gammaproteobacteria > Sulfuricaulis)
Genes are placed on KEGG's reference pathway by orthology. The organism may not use every step.
Class: Genetic Information Processing > Replication and repair

A complex network of interacting proteins and enzymes is required for DNA replication. Generally, DNA replication follows a multistep enzymatic pathway. At the DNA replication fork, a DNA helicase (DnaB or MCM complex) precedes the DNA synthetic machinery and unwinds the duplex parental DNA in cooperation with the SSB or RPA. On the leading strand, replication occurs continuously in a 5 to 3 direction, whereas on the lagging strand, DNA replication occurs discontinuously by synthesis and joining of short Okazaki fragments. In prokaryotes, the leading strand replication apparatus consists of a DNA polymerase (pol III core), a sliding clamp (beta), and a clamp loader (gamma delta complex). The DNA primase (DnaG) is needed to form RNA primers. Normally, during replication of the lagging-strand DNA template, an RNA primer is removed either by an RNase H or by the 5 to 3 exonuclease activity of DNA pol I, and the DNA ligase joins the Okazaki fragments. In eukaryotes, three DNA polymerases (alpha, delta, and epsilon) have been identified. DNA primase forms a permanent complex with DNA polymerase alpha. PCNA and RFC function as a clamp and a clamp loader. FEN 1 and RNase H1 remove the RNA from the Okazaki fragments and DNA ligase I joins the DNA.

Genes
  SCL_1856: DNA polymerase III subunit epsilon [K02342; EC 2.7.7.7]
  SCL_2202: DNA polymerase III subunit epsilon [K02342; EC 2.7.7.7]
  SCL_1552: DNA polymerase III subunit alpha [K02337; EC 2.7.7.7]
  SCL_1658: DNA polymerase III subunit gamma/tau [K02343; EC 2.7.7.7]
  SCL_1377: DNA polymerase III subunit delta' [K02341; EC 2.7.7.7]
  SCL_0732: DNA polymerase III subunit delta [K02340; EC 2.7.7.7]
  SCL_0878: DNA polymerase III subunit chi [K02339; EC 2.7.7.7]
  SCL_0002: DNA polymerase III subunit beta [K02338; EC 2.7.7.7]
  SCL_1316: DNA helicase [K02314; EC 5.6.2.3]
  SCL_0177: DNA primase [K02316; EC 2.7.7.101]
  SCL_2267: single-stranded DNA-binding protein [K03111]
  SCL_1858: ribonuclease H [K03469; EC 3.1.26.4]
  SCL_1624: ribonuclease HII [K03470; EC 3.1.26.4]
  SCL_2771: DNA polymerase I [K02335; EC 2.7.7.7]
  SCL_1027: NAD-dependent DNA ligase LigA [K01972; EC 6.5.1.2]
